Organism: Digitaria exilis
Source: MapMan bin assignment (PLAZA 5.0)

Galactinol synthase (3):
Dexi2A01G0037110 Dexi9A01G0037460 Dexi9B01G0036310

Raffinose synthase (2):
Dexi5B01G0005350, DexiUA01G0020720

Stachyose synthase (2):
Dexi8B01G0015630 Dexi8A01G0017430

Raffinose alpha-galactosidase (1):
Dexi2A01G0007200

Galactinol-sucrose galactosyltransferase (6):
Dexi4A01G0005340 Dexi4A01G0005360 Dexi4B01G0005440 Dexi4B01G0005460 Dexi6A01G0017120 Dexi6B01G0015780

MapMan bin: Carbohydrate metabolism > oligosaccharide metabolism
Identifier: 3.4
Parent bin: Carbohydrate metabolism
Child terms with annotated genes: Carbohydrate metabolism > oligosaccharide metabolism > galactinol synthase (3); Carbohydrate metabolism > oligosaccharide metabolism > raffinose synthase (2); Carbohydrate metabolism > oligosaccharide metabolism > stachyose synthase (2); Carbohydrate metabolism > oligosaccharide metabolism > raffinose alpha-galactosidase (1); Carbohydrate metabolism > oligosaccharide metabolism > galactinol-sucrose galactosyltransferase (6)
